Hydrogen sulfide biosynthesis in Antarcticimicrobium sediminis

Class: Sulfur metabolism. Proteins placed by automatic annotation (unreviewed entries).

Sub-pathway: sulfite from sulfate
Step 1 of 3: sulfate adenylyltransferase (EC 2.7.7.4); adenylyl-sulfate kinase (EC 2.7.1.25). Genes: cysC (E1B25_14180, A0A4R5EPS6)
  sulfate + ATP + H(+) = adenosine 5'-phosphosulfate + diphosphate [RHEA:18133]
  adenosine 5'-phosphosulfate + ATP = 3'-phosphoadenylyl sulfate + ADP + H(+) [RHEA:24152]
